L-arginine biosynthesis in Cocleimonas flava

Class: Amino-acid biosynthesis. Proteins placed by automatic annotation (unreviewed entries).

Sub-pathway: N(2)-acetyl-L-ornithine from L-glutamate
Step 1 of 4: amino-acid N-acetyltransferase (EC 2.3.1.1). Genes: argA (EV695_0173, A0A4R1F4P1)
  L-glutamate + acetyl-CoA = N-acetyl-L-glutamate + CoA + H(+) [RHEA:24292]
Step 1 of 4: amino-acid N-acetyltransferase (EC 2.3.1.1); glutamate N-acetyltransferase (EC 2.3.1.35). Genes: argJ (EV695_3313, A0A4R1EZ17)
  L-glutamate + acetyl-CoA = N-acetyl-L-glutamate + CoA + H(+) [RHEA:24292]
  N(2)-acetyl-L-ornithine + L-glutamate = N-acetyl-L-glutamate + L-ornithine [RHEA:15349]
Step 2 of 4: acetylglutamate kinase (EC 2.7.2.8). Genes: argB (EV695_2706, A0A4V2P884)
  N-acetyl-L-glutamate + ATP = N-acetyl-L-glutamyl 5-phosphate + ADP [RHEA:14629]
Step 3 of 4: N-acetyl-gamma-glutamyl-phosphate reductase (EC 1.2.1.38). Genes: argC (EV695_1384, A0A4V6NCF1)
  N-acetyl-L-glutamate 5-semialdehyde + phosphate + NADP(+) = N-acetyl-L-glutamyl 5-phosphate + NADPH + H(+) [RHEA:21588]
Step 4 of 4: acetylornithine transaminase (EC 2.6.1.11). Genes: argD (EV695_0310, A0A4R1F2Q3)
  N(2)-acetyl-L-ornithine + 2-oxoglutarate = N-acetyl-L-glutamate 5-semialdehyde + L-glutamate [RHEA:18049]

Sub-pathway: carbamoyl phosphate from bicarbonate
Step 1 of 1: carbamoyl-phosphate synthase (glutamine-hydrolyzing) (EC 6.3.5.5). Genes: carA (EV695_1404, A0A4R1F2Z9)
  hydrogencarbonate + L-glutamine + 2 ATP + H2O = carbamoyl phosphate + L-glutamate + 2 ADP + phosphate + 2 H(+) [RHEA:18633]
  L-glutamine + H2O = L-glutamate + NH4(+) [RHEA:15889]
Step 1 of 1: carbamoyl-phosphate synthase (glutamine-hydrolyzing) (EC 6.3.5.5); carbamoyl-phosphate synthase (ammonia) (EC 6.3.4.16). Genes: carB (EV695_1403, A0A4R1EZI6)
  hydrogencarbonate + L-glutamine + 2 ATP + H2O = carbamoyl phosphate + L-glutamate + 2 ADP + phosphate + 2 H(+) [RHEA:18633]
  hydrogencarbonate + NH4(+) + 2 ATP = carbamoyl phosphate + 2 ADP + phosphate + 2 H(+) [RHEA:18029]

Sub-pathway: L-arginine from L-ornithine and carbamoyl phosphate
Step 2 of 3: argininosuccinate synthase (EC 6.3.4.5). Genes: argG (EV695_2641, A0A4R1EXC4)
  L-citrulline + L-aspartate + ATP = 2-(N(omega)-L-arginino)succinate + AMP + diphosphate + H(+) [RHEA:10932]
Step 3 of 3: argininosuccinate lyase (EC 4.3.2.1). Genes: argH (EV695_1095, A0A4R1F5N9)
  2-(N(omega)-L-arginino)succinate = fumarate + L-arginine [RHEA:24020]
